Phenylalanine biosynthesis I

Organism: Brachypodium distachyon
Source: Plant Reactome R-BDI-1119389; GO: obsolete L-phenylalanine biosynthetic process from chorismate via phenylpyruvate (GO:0033585)

Inferred computationally, by protein orthology, from the curated rice pathway; names of forms and residue numbers follow that pathway's proteins.

Parent pathway: Amino acid biosynthesis

Steps in order:

Reaction 1: chorismate mutase
Inputs: CRSM [plastid stroma]
Outputs: prephenate [cytosol]
Catalysed by: chorismate mutase [cytosol], chorismate mutase activity (EC 5.4.99.5)
Where:
  CRSM = chorismic acid
  prephenate = prephenic acid
  chorismate mutase = any of LOC100832337, LOC100831943, LOC100832477
Followed by: step 2

Reaction 2: prephenate dehydratase
Inputs: prephenate
Outputs: phenylpyruvate + H2O + CO2
Location: cytosol
Catalysed by: prephenate dehydratase, prephenate dehydratase activity (EC 4.2.1.51)
Where:
  phenylpyruvate = keto-phenylpyruvic acid
  prephenate dehydratase = any of LOC100821339, LOC100839534, LOC100835471, LOC100837724, LOC100829551
Followed by: step 3

Reaction 3: aromatic amino acid transferase
Inputs: phenylpyruvate + L-Glu
Outputs: L-Phe + 2OG
Location: cytosol
Catalysed by: aminotransferase / tyrosine aminotransferase, aromatic-amino-acid:2-oxoglutarate transaminase activity (EC 2.6.1.57)
Where:
  L-Glu = L-glutamate(1-)
  L-Phe = L-phenylalanine zwitterion
  2OG = 2-oxoglutarate(2-)
  aminotransferase / tyrosine aminotransferase = any of Homologues of aminotransferase / tyrosine transaminase, LOC100822209, LOC100828620
  Homologues of aminotransferase / tyrosine transaminase = any of LOC100825535, LOC100841166
Leads on, in another pathway, to: Conversion of cytosolic phenylpyruvate into phenylacetaldehyde (in Phenylalanine degradation III); Phenylalanine ammonia-lyase (in Phenylpropanoid biosynthesis, initial reactions)

Participating genes (12): LOC100821339, LOC100822209, LOC100825535, LOC100828620, LOC100829551, LOC100831943, LOC100832337, LOC100832477, LOC100835471, LOC100837724, LOC100839534, LOC100841166